Sp110
Organism: Rattus norvegicus (translated from human by orthology)
Evidence: text mining, prediction, high-throughput screens or automatic expansion of pathway diagrams; not curated as such by hand
Identifier: Q3KRF1
Protein name: Sp110 nuclear body protein

Text-mined or predicted regulation:
1. Transcription factors without a cited paper, each regulates transcription of Sp110: A0A8I5ZMQ8, Ets1, Gata2, Prdm14, Tal1, Tp53 [PAZAR, DoRothEA confidence D]; A0A8I6AKC1 [HOCOMOCO, ReMap, DoRothEA confidence C]; F7EYG9 [ARACNe-GTEx, ENCODE-proximal, HOCOMOCO, ReMap, DoRothEA confidence B]; Prdm1 [ENCODE-proximal]; Spi1 [ENCODE-proximal, PAZAR, DoRothEA confidence D]